AGORA2 Roseburia intestinalis ERR2230070: Citric acid cycle
Organism: Roseburia intestinalis ERR2230070
6 reactions and 6 genes.

1. fumarate reductase (FRD2), EC 1.3.99.1
   Fumarate + Menaquinol 8 -> Menaquinone 8 + Succinate  (cytosol)

2. fumarate reductase (FRD3), EC 1.3.99.1
   2-Demethylmenaquinol 8 + Fumarate -> 2-Demethylmenaquinone 8 + Succinate  (cytosol)

3. fumarate reductase (FRD7), EC 1.3.99.1
   Fumarate + Ubiquinol-8 -> Ubiquinone-8 + Succinate  (cytosol)

4. Fumarase (FUM), EC 4.2.1.2
   Fumarate + H2O <-> L-malate  (cytosol)
   Genes: ERR2230070.contigs.RAST.CDS.1911 or ERR2230070.contigs.RAST.CDS.1910

5. Oxaloacetate synthase, reversible (OAASr), EC 2.3.3.1, 2.3.3.3, 4.1.3.7
   Citrate + CoA + H+ <-> Acetyl-CoA + H2O + Oxaloacetate  (cytosol)
   Genes: ERR2230070.contigs.RAST.CDS.3553 or ERR2230070.contigs.RAST.CDS.212 or ERR2230070.contigs.RAST.CDS.3232

6. phosphoenolpyruvate carboxykinase (PPCKr), EC 4.1.1.49
   ATP + Oxaloacetate <-> ADP + CO2 + Phosphoenolpyruvate  (cytosol)
   Genes: ERR2230070.contigs.RAST.CDS.3237

Genes: ERR2230070.contigs.RAST.CDS.1911, ERR2230070.contigs.RAST.CDS.1910, ERR2230070.contigs.RAST.CDS.3553, ERR2230070.contigs.RAST.CDS.212, ERR2230070.contigs.RAST.CDS.3232, ERR2230070.contigs.RAST.CDS.3237